Citrate cycle (TCA cycle) in Chryseobacterium taklimakanense
Subsystem of 536441.7 (emmamglass/ProbioticsAndWomensHealth), a genome-scale metabolic model of Chryseobacterium taklimakanense. It holds 12 reactions and 14 genes.
The model file names no subsystems; reactions are grouped by the subsystem or pathway that their identifiers have in BiGG, VMH, KEGG or MetaCyc, so a group may be only a fragment of its pathway.

1. Succinate Thiokinase, EC 6.2.1.5
   ATP + CoA + Succinate ⇌ ADP + Phosphate + Succinyl-CoA  (cytosol)
   Genes: ctak:4412677_02325 or ctak:4412677_01056

2. 2-oxoacid dehydrogenase family protein, EC 2.3.1.61
   Dihydrolipoamide-E + Succinyl-CoA ⇌ S-Succinyldihydrolipoamide-E + CoA  (cytosol)
   Genes: ctak:4412677_00587 or ctak:4412677_00039

3. 2-oxoglutarate dehydrogenase E1 component, putative / oxoglutarate decarboxylase, putative / alpha-ketoglutaric dehydrogenase, putative, EC 1.2.4.2
   3-Carboxy-1-hydroxypropyl-ThPP + Enzyme N6-(lipoyl)lysine ⇌ TPP + S-Succinyldihydrolipoamide-E  (cytosol)
   Genes: ctak:4412677_00588

4. 2-Oxoglutarate Dehydrogenase E1 Component, Putative / Oxoglutarate Decarboxylase, Putative / Alpha-Ketoglutaric Dehydrogenase, Putative, EC 1.2.4.2
   2-Oxoglutarate + TPP + H+ → 3-Carboxy-1-hydroxypropyl-ThPP + CO2  (cytosol)
   Genes: ctak:4412677_00588

5. Fumarate Hydratase, EC 4.2.1.2
   L-Malate ⇌ H2O + Fumarate  (cytosol)
   Genes: ctak:4412677_01455 or ctak:4412677_01456

6. Complex_II, EC 1.3.5.1
   Succinate + Q ⇌ Fumarate + QH2  (cytosol)
   Genes: ctak:4412677_01268 or ctak:4412677_01271 or ctak:4412677_01270

7. Malate Dehydrogenase (Nad), EC 1.1.1.299, 1.1.1.37
   NAD + L-Malate ⇌ NADH + Oxaloacetate + H+  (cytosol)
   Genes: ctak:4412677_01014

8. Citrate Synthase, EC 2.3.3.1, 2.3.3.16, 2.3.3.3
   H2O + Acetyl-CoA + Oxaloacetate → Citrate + CoA + H+  (cytosol)
   Genes: ctak:4412677_01933

9. Aconitate Hydratase, EC 4.2.1.3, 4.2.1.4
   Citrate ⇌ H2O + cis-Aconitate  (cytosol)
   Genes: ctak:4412677_01406

10. Aconitate Hydratase, Cytoplasmic, Putative / Citrate Hydro-Lyase/Aconitase, Putative, EC 4.2.1.3
   cis-Aconitate + H2O ⇌ Isocitrate  (cytosol)
   Genes: ctak:4412677_01406

11. Isocitrate:Nadp+ Oxidoreductase, EC 1.1.1.42
   Isocitrate + NADP ⇌ NADPH + H+ + Oxalosuccinate  (cytosol)
   Genes: ctak:4412677_00751

12. IDH (ambiguous), EC 1.1.1.42, 4.1.1.-
   Oxalosuccinate + H+ → CO2 + 2-Oxoglutarate  (cytosol)
   Genes: ctak:4412677_00751